MapMan bin: Vesicle trafficking > Golgi-ER retrograde trafficking > vesicle tethering > DSL1 tethering complex > component MIP1
Species: Amborella trichopoda
Database: MapMan bin assignment (PLAZA 5.0)
Identifier: 22.2.3.2.2
Parent bin: Vesicle trafficking > Golgi-ER retrograde trafficking > vesicle tethering > DSL1 tethering complex

Genes assigned to this bin (1):
- ATR1128G058
